MapMan bin: Protein homeostasis > ubiquitin-proteasome system > ubiquitin-fold protein conjugation > Cullin-based ubiquitylation complexes > SKP1-CUL1-FBX (SCF) E3 ubiquitin ligase complexes > adaptor protein exchange factor (CAND1)
Species: Punica granatum
Database: MapMan bin assignment (PLAZA 5.0)
Identifier: 19.2.2.8.1.5
Parent bin: Protein homeostasis > ubiquitin-proteasome system > ubiquitin-fold protein conjugation > Cullin-based ubiquitylation complexes > SKP1-CUL1-FBX (SCF) E3 ubiquitin ligase complexes

Genes assigned to this bin (1):
- PGR042G3714
